Nitrate reduction (assimilation) in Oryzomicrobium terrae

Class: Nitrogen metabolism. Proteins placed by automatic annotation (unreviewed entries).

Other members. Genes: nirB (OTERR_09620, A0A5C1E886)
